Organism: Gordonia malaquae NBRC 108250. Proteins placed by automatic annotation (unreviewed entries).

Member: cytochrome-c oxidase (EC 7.1.1.9). Genes: ctaD (GM1_011_00630, M3UJD9), ctaD (GM1_005_01350, M3UU58)
  4 Fe(II)-[cytochrome c] + O2 + 8 H(+)(in) = 4 Fe(III)-[cytochrome c] + 2 H2O + 4 H(+)(out) [RHEA:11436]

Pathway: oxidative phosphorylation (energy metabolism) in Gordonia malaquae NBRC 108250.
